Organism: Paenibacillus lutrae. Proteins placed by automatic annotation (unreviewed entries).

Sub-pathway: prephenate from chorismate
Step 1 of 1: chorismate mutase (EC 5.4.99.5). Genes: aroH (EDM21_10985, A0A7X3FHX8)
  chorismate = prephenate [RHEA:13897]

Pathway: prephenate biosynthesis (metabolic intermediate biosynthesis) in Paenibacillus lutrae.
